Purine synthesis in Dakarella massiliensis ND3
Subsystem of AGORA2 Dakarella massiliensis ND3, a genome-scale metabolic model of Dakarella massiliensis ND3, version 2.01. It holds 11 reactions and 11 genes.

1. adenylsuccinate lyase, EC 4.3.2.2
   N6-(1,2-Dicarboxyethyl)-AMP <-> AMP + Fumarate  (cytosol)
   Genes: BN1936_RS05825 or BN1936_RS03440

2. adenylosuccinate lyase, EC 4.3.2.2
   (S)-2-[5-Amino-1-(5-phospho-D-ribosyl)imidazole-4-carboxamido]succinate <-> 5-Amino-1-(5-Phospho-D-ribosyl)imidazole-4-carboxamide + Fumarate  (cytosol)
   Genes: BN1936_RS03440 or BN1936_RS05825

3. Phosphoribosylaminoimidazolecarboxamide Formyltransferase, EC 2.1.2.3
   10-Formyltetrahydrofolate + 5-Amino-1-(5-Phospho-D-ribosyl)imidazole-4-carboxamide <-> 5-Formamido-1-(5-phospho-D-ribosyl)imidazole-4-carboxamide + 5,6,7,8-Tetrahydrofolate  (cytosol)
   Genes: BN1936_RS02940 and BN1936_RS02940

4. IMP Cyclohydrolase, EC 2.1.2.3, 3.5.4.10
   Water + IMP <-> 5-Formamido-1-(5-phospho-D-ribosyl)imidazole-4-carboxamide  (cytosol)
   Genes: BN1936_RS02940 and BN1936_RS02940

5. Glutamine Phosphoribosyldiphosphate Amidotransferase, EC 2.4.2.14
   L-glutamine + Water + 5-Phospho-alpha-D-ribose 1-diphosphate -> L-glutamate + Diphosphate + 5-Phospho-beta-D-ribosylamine  (cytosol)
   Genes: BN1936_RS08850

6. phosphoribosylglycinamide synthetase, EC 6.3.4.13
   ATP + Glycine + 5-Phospho-beta-D-ribosylamine -> ADP + N1-(5-Phospho-D-ribosyl)glycinamide + proton + hydrogenphosphate  (cytosol)
   Genes: BN1936_RS03355

7. phosphoribosylglycinamide formyltransferase, irreversible, EC 2.1.2.2
   10-Formyltetrahydrofolate + N1-(5-Phospho-D-ribosyl)glycinamide -> N2-Formyl-N1-(5-phospho-D-ribosyl)glycinamide + proton + 5,6,7,8-Tetrahydrofolate  (cytosol)
   Genes: BN1936_RS00355

8. Phosphoribosylformylglycinamidine Synthase, EC 6.3.5.3
   ATP + N2-Formyl-N1-(5-phospho-D-ribosyl)glycinamide + L-glutamine + Water -> ADP + 2-(Formamido)-N1-(5-phospho-D-ribosyl)acetamidine + L-glutamate + proton + hydrogenphosphate  (cytosol)
   Genes: unknown gene and BN1936_RS06760 and BN1936_RS06760

9. phosphoribosylaminoimidazole synthase, EC 6.3.3.1
   ATP + 2-(Formamido)-N1-(5-phospho-D-ribosyl)acetamidine -> ADP + 5-amino-1-(5-phospho-D-ribosyl)imidazole + 2 proton + hydrogenphosphate  (cytosol)
   Genes: BN1936_RS10585

10. Phosphoribosylaminoimidazole carboxylase, EC 4.1.1.21
   5-amino-1-(5-phospho-D-ribosyl)imidazole + ATP + Bicarbonate -> 5-amino-1-(5-phospho-D-ribosyl)imidazole-4-carboxylate + ADP + proton + hydrogenphosphate  (cytosol)
   Genes: BN1936_RS03460 and BN1936_RS03465

11. phosphoribosylaminoimidazolesuccinocarboxamide synthase, EC 6.3.2.6
   5-amino-1-(5-phospho-D-ribosyl)imidazole-4-carboxylate + L-aspartate + ATP -> (S)-2-[5-Amino-1-(5-phospho-D-ribosyl)imidazole-4-carboxamido]succinate + ADP + proton + hydrogenphosphate  (cytosol)
   Genes: BN1936_RS03470

Genes: BN1936_RS05825, BN1936_RS03440, BN1936_RS02940, BN1936_RS03460, BN1936_RS03465, BN1936_RS00355, BN1936_RS08850, BN1936_RS03355, BN1936_RS10585, BN1936_RS03470, BN1936_RS06760